Lipoprotein biosynthesis (N-acyl transfer) in Chitinimonas taiwanensis DSM 18899

Class: Protein modification. Proteins placed by automatic annotation (unreviewed entries).

Member: apolipoprotein N-acyltransferase (EC 2.3.1.269). Genes: lnt (SAMN02745887_02337, A0A1K2HKS9)
  N-terminal S-1,2-diacyl-sn-glyceryl-L-cysteinyl-[lipoprotein] + a glycerophospholipid = N-acyl-S-1,2-diacyl-sn-glyceryl-L-cysteinyl-[lipoprotein] + a 2-acyl-sn-glycero-3-phospholipid + H(+) [RHEA:48228]
